MapMan bin: External stimuli response > pathogen > effector-triggered immunity (ETI) network
Species: Petunia axillaris
Database: MapMan bin assignment (PLAZA 5.0)
Identifier: 26.9.2
Parent bin: External stimuli response > pathogen
Child terms with annotated genes: External stimuli response > pathogen > effector-triggered immunity (ETI) network > TNL-mediated effector-triggered immunity (6); External stimuli response > pathogen > effector-triggered immunity (ETI) network > RIN4-RPM1 immune signalling (8); External stimuli response > pathogen > effector-triggered immunity (ETI) network > regulatory protein (NDR1) (1); External stimuli response > pathogen > effector-triggered immunity (ETI) network > EDS1-PAD4/SAG101 signalling heterodimers (4); External stimuli response > pathogen > effector-triggered immunity (ETI) network > co-regulatory protein (RAR1) (1); External stimuli response > pathogen > effector-triggered immunity (ETI) network > immunity suppressor protein (SOBER/TIPSY) (1)

External stimuli response > pathogen > effector-triggered immunity (ETI) network > TNL-mediated effector-triggered immunity (6):
Peaxi162Scf00209g00939, Peaxi162Scf01092g00129, Peaxi162Scf00828g00413, Peaxi162Scf00993g00326, Peaxi162Scf00828g00311, Peaxi162Scf00828g00035

External stimuli response > pathogen > effector-triggered immunity (ETI) network > RIN4-RPM1 immune signalling (8):
Peaxi162Scf00348g00108, Peaxi162Scf01038g00013, Peaxi162Scf00652g00120, Peaxi162Scf00517g00623, Peaxi162Scf00177g00414, Peaxi162Scf00238g00037, Peaxi162Scf00207g01412, Peaxi162Scf00558g00012

External stimuli response > pathogen > effector-triggered immunity (ETI) network > regulatory protein (NDR1) (1):
Peaxi162Scf00192g00005

External stimuli response > pathogen > effector-triggered immunity (ETI) network > EDS1-PAD4/SAG101 signalling heterodimers (4):
Peaxi162Scf00195g00127, Peaxi162Scf00331g01115, Peaxi162Scf00368g00121, Peaxi162Scf00689g00421

External stimuli response > pathogen > effector-triggered immunity (ETI) network > co-regulatory protein (RAR1) (1):
Peaxi162Scf00132g00138

External stimuli response > pathogen > effector-triggered immunity (ETI) network > immunity suppressor protein (SOBER/TIPSY) (1):
Peaxi162Scf00558g00217
